Organism: Oryzias latipes. Proteins placed by automatic annotation (unreviewed entries).

Member: very-long-chain 3-oxoacyl-CoA synthase (EC 2.3.1.199). Genes: ELOVL5 (H2M1E8)
  a very-long-chain acyl-CoA + malonyl-CoA + H(+) = a very-long-chain 3-oxoacyl-CoA + CO2 + CoA [RHEA:32727]
  (5Z,8Z,11Z,14Z)-eicosatetraenoyl-CoA + malonyl-CoA + H(+) = (7Z,10Z,13Z,16Z)-3-oxodocosatetraenoyl-CoA + CO2 + CoA [RHEA:36475]
  (9Z,12Z)-octadecadienoyl-CoA + malonyl-CoA + H(+) = (11Z,14Z)-3-oxoicosa-11,14-dienoyl-CoA + CO2 + CoA [RHEA:36503]
  (9Z)-octadecenoyl-CoA + malonyl-CoA + H(+) = 3-oxo-(11Z)-eicosenoyl-CoA + CO2 + CoA [RHEA:36511]
  (9Z,12Z,15Z)-octadecatrienoyl-CoA + malonyl-CoA + H(+) = (11Z,14Z,17Z)-3-oxoeicosatrienoyl-CoA + CO2 + CoA [RHEA:36523]
  (6Z,9Z,12Z,15Z)-octadecatetraenoyl-CoA + malonyl-CoA + H(+) = 3-oxo-(8Z,11Z,14Z,17Z)-eicosatetraenoyl-CoA + CO2 + CoA [RHEA:35391]
  (6Z,9Z,12Z)-octadecatrienoyl-CoA + malonyl-CoA + H(+) = 3-oxo-(8Z,11Z,14Z)-eicosatrienoyl-CoA + CO2 + CoA [RHEA:35379]
  (11Z)-octadecenoyl-CoA + malonyl-CoA + H(+) = 3-oxo-(13Z)-eicosenoyl-CoA + CO2 + CoA [RHEA:39679]
  (9Z)-hexadecenoyl-CoA + malonyl-CoA + H(+) = 3-oxo-(11Z)-octadecenoyl-CoA + CO2 + CoA [RHEA:39675]
Member: acyl-CoA (8-3)-desaturase (EC 1.14.19.44). Genes: fads2 (H2LPJ8), LOC101156571 (H2LPK3), LOC101156814 (H2LPK4)
  (8Z,11Z,14Z,17Z)-eicosatetraenoyl-CoA + 2 Fe(II)-[cytochrome b5] + O2 + 2 H(+) = (5Z,8Z,11Z,14Z,17Z)-eicosapentaenoyl-CoA + 2 Fe(III)-[cytochrome b5] + 2 H2O [RHEA:46420]

Pathway: polyunsaturated fatty acid biosynthesis (lipid metabolism) in Oryzias latipes.
